Protein ubiquitination in Gossypium hirsutum

Class: Protein modification. Proteins placed by automatic annotation (unreviewed entries).

Member: DNA 3'-5' helicase (EC 5.6.2.4). Genes: LOC107914369 (A0A1U8KCS1)
  ATP + H2O = ADP + phosphate + H(+) [RHEA:13065]
Member: peptidylprolyl isomerase (EC 5.2.1.8). Genes: LOC107924431 (A0A1U8L6Z4), LOC107945461 (A0A1U8N777)
  [protein]-peptidylproline (omega=180) = [protein]-peptidylproline (omega=0) [RHEA:16237]
Other members. Genes: B3EXK7, LOC107936425 (C9WAL8), GSK1 (J7FEN2), LOC107943505 (J7FXM2), K9LJW9, Q9SPH2, Q9SPH3, LOC107886021 (A0A1U8HGP5), LOC107886594 (A0A1U8HJ60), LOC107886661 (A0A1U8HJG3), LOC107886666 (A0A1U8HJG7), LOC107886770 (A0A1U8HJS8), LOC107886913 (A0A1U8HKB9), LOC107886953 (A0A1U8HKG7), LOC107887443 (A0A1U8HMB7), LOC107885965 (A0A1U8HML5), LOC107886332 (A0A1U8HP25), LOC107888467 (A0A1U8HPW5), LOC107888694 (A0A1U8HQN7), LOC107886796 (A0A1U8HQW8), LOC107886839 (A0A1U8HR29), LOC107889066 (A0A1U8HS56), LOC107889223 (A0A1U8HSQ9), LOC107889224 (A0A1U8HSV6), LOC107948879 (A0A1U8HSY3), LOC107886886 (A0A1U8HT03), LOC107889382 (A0A1U8HTC2), LOC107889448 (A0A1U8HTQ8), LOC107889688 (A0A1U8HUL3), LOC107889697 (A0A1U8HUM6), LOC107890529 (A0A1U8HWV4), LOC107890675 (A0A1U8HXE0), LOC107890691 (A0A1U8HXH3), LOC107890770 (A0A1U8HXQ6), LOC107890783 (A0A1U8HXT6), LOC107888562 (A0A1U8HXV3), LOC107890800 (A0A1U8HXY5), LOC107890846 (A0A1U8HY24), LOC107889249 (A0A1U8HYS0), LOC107891054 (A0A1U8HYU4), LOC107889303 (A0A1U8HYY6), LOC107891249 (A0A1U8HZN8), LOC107891351 (A0A1U8I019), LOC107891494 (A0A1U8I0P1), LOC107891632 (A0A1U8I150), LOC107891749 (A0A1U8I1K8), LOC107890113 (A0A1U8I355), LOC107890356 (A0A1U8I3M2), LOC107892496 (A0A1U8I4D1), LOC107892559 (A0A1U8I4H6), LOC107891044 (A0A1U8I4N3), LOC107893108 (A0A1U8I5K3), LOC107893144 (A0A1U8I5S2), LOC107891193 (A0A1U8I6M8), LOC107891302 (A0A1U8I732), LOC107893581 (A0A1U8I7E6), LOC107893717 (A0A1U8I7R0), LOC107893787 (A0A1U8I834), LOC107891613 (A0A1U8I866), LOC107893824 (A0A1U8I879), LOC107893857 (A0A1U8I8A1), LOC107892094 (A0A1U8I8L0), LOC107894527 (A0A1U8IAY7), LOC107892605 (A0A1U8IBK7), LOC107894993 (A0A1U8IBQ6), LOC107895310 (A0A1U8ID33), LOC107893838 (A0A1U8IF10), LOC107896186 (A0A1U8IF52), LOC107896362 (A0A1U8IFT1), LOC107896469 (A0A1U8IG87), LOC107896490 (A0A1U8IGB2), LOC107894278 (A0A1U8IGM1), LOC107896741 (A0A1U8IHC8), LOC107897023 (A0A1U8IID1), LOC107897465 (A0A1U8IJZ1), LOC107897627 (A0A1U8IKI8), LOC107897722 (A0A1U8IKW6), LOC107896439 (A0A1U8IL25), LOC107896754 (A0A1U8IMA1), LOC107898427 (A0A1U8IMM7), LOC107898467 (A0A1U8IMS9), LOC107896960 (A0A1U8IMY6), LOC107898927 (A0A1U8IPD7), LOC107899051 (A0A1U8IPS1), LOC107897478 (A0A1U8IPV5), LOC107899034 (A0A1U8IPZ1), LOC107899506 (A0A1U8IRK1), LOC107898706 (A0A1U8ITG8), LOC107900215 (A0A1U8ITJ7), LOC107900225 (A0A1U8ITL8), LOC107898785 (A0A1U8ITS1), LOC107900466 (A0A1U8IU38), LOC107898950 (A0A1U8IUC7), LOC107900609 (A0A1U8IUH3), LOC107900820 (A0A1U8IV81), LOC107899302 (A0A1U8IVQ1), LOC107935270 (A0A1U8IWL2), LOC107901313 (A0A1U8IXE6), LOC107900001 (A0A1U8IXX9), LOC107901660 (A0A1U8IYR3), LOC107900460 (A0A1U8IYW6), LOC107901708 (A0A1U8IYZ3), LOC107900279 (A0A1U8IZQ6), LOC107903398 (A0A1U8J3K9), LOC107903411 (A0A1U8J3M3), LOC107901995 (A0A1U8J4W3), LOC107903856 (A0A1U8J5A5), LOC107904421 (A0A1U8J7G7), LOC107904447 (A0A1U8J7K6), LOC107904475 (A0A1U8J7N6), LOC107904566 (A0A1U8J802), LOC107904607 (A0A1U8J848), LOC107904672 (A0A1U8J8D7), LOC107903607 (A0A1U8J966), LOC107905079 (A0A1U8JA04), LOC107903633 (A0A1U8JAH4), LOC107905228 (A0A1U8JAI8), LOC107903968 (A0A1U8JAJ4), LOC107905389 (A0A1U8JB28), LOC107905726 (A0A1U8JC98), LOC107905766 (A0A1U8JCI1), LOC107904612 (A0A1U8JCW9), LOC107906030 (A0A1U8JDL7), LOC107904725 (A0A1U8JEH6), LOC107905213 (A0A1U8JEZ4), LOC107906546 (A0A1U8JFL2), LOC107906904 (A0A1U8JGS5), LOC107907073 (A0A1U8JHM7), LOC107905962 (A0A1U8JHW6), LOC107907198 (A0A1U8JI20), LOC107905778 (A0A1U8JI70), LOC107906023 (A0A1U8JI77), LOC107907349 (A0A1U8JIT2), LOC107906003 (A0A1U8JJ26), LOC107906024 (A0A1U8JJ78), LOC107908035 (A0A1U8JKI3), LOC107906668 (A0A1U8JLN9), LOC107908573 (A0A1U8JLW5), LOC107908614 (A0A1U8JM32), LOC107908937 (A0A1U8JN90), LOC107907495 (A0A1U8JNU8), LOC107909299 (A0A1U8JPQ5), LOC107909359 (A0A1U8JQ06), LOC107909364 (A0A1U8JQ11), LOC107909632 (A0A1U8JR32), LOC107909769 (A0A1U8JRK8), LOC107909827 (A0A1U8JRX4), LOC107908852 (A0A1U8JS83), LOC107909026 (A0A1U8JSW9), LOC107908848 (A0A1U8JTM0), LOC107908899 (A0A1U8JTS5), LOC107909268 (A0A1U8JTX9), LOC107910385 (A0A1U8JTY2), LOC107910440 (A0A1U8JU45), LOC107909408 (A0A1U8JUF9), LOC107909505 (A0A1U8JUU3), LOC107909154 (A0A1U8JUY7), LOC107909351 (A0A1U8JVN2), LOC107911474 (A0A1U8JWX1), LOC107909708 (A0A1U8JX22), LOC107911525 (A0A1U8JX38), LOC107911522 (A0A1U8JX41), LOC107911674 (A0A1U8JXQ3), LOC107909964 (A0A1U8JY01), LOC107912176 (A0A1U8JZN3), LOC107912409 (A0A1U8K0M4), LOC107910683 (A0A1U8K0P5), LOC107912572 (A0A1U8K1A5), LOC107912883 (A0A1U8K2I4), LOC107912936 (A0A1U8K2W4), LOC107912038 (A0A1U8K3K2), LOC107913186 (A0A1U8K3X4), LOC107913269 (A0A1U8K452), LOC107913281 (A0A1U8K460), LOC107913306 (A0A1U8K4A7), LOC107913278 (A0A1U8K4B2), LOC107913461 (A0A1U8K4T0), LOC107913512 (A0A1U8K569), LOC107913573 (A0A1U8K5E6), LOC107913832 (A0A1U8K628), LOC107912534 (A0A1U8K6I0), LOC107913974 (A0A1U8K6P4), LOC107912704 (A0A1U8K792), LOC107914217 (A0A1U8K7R0), LOC107913083 (A0A1U8K7R9), LOC107913485 (A0A1U8K9D1), LOC107914723 (A0A1U8K9R5), LOC107913631 (A0A1U8K9X7), LOC107913716 (A0A1U8KA94), LOC107915280 (A0A1U8KBR4), LOC107914553 (A0A1U8KDF6), LOC107915892 (A0A1U8KDJ3), LOC107916308 (A0A1U8KEM5), LOC107914964 (A0A1U8KEZ1), LOC107916327 (A0A1U8KF73), LOC107916443 (A0A1U8KFA9), LOC107916713 (A0A1U8KGK6), LOC107916777 (A0A1U8KGP3), LOC107916877 (A0A1U8KGS0), LOC107915819 (A0A1U8KHU4), LOC107917339 (A0A1U8KI92), LOC107916315 (A0A1U8KJX1), LOC107918085 (A0A1U8KKW6), LOC107916650 (A0A1U8KL74), LOC107918420 (A0A1U8KM19), LOC107918560 (A0A1U8KMC0), LOC107918913 (A0A1U8KNF4), LOC107918951 (A0A1U8KNI8), LOC107919089 (A0A1U8KNR1), LOC107919516 (A0A1U8KPQ0), LOC107918034 (A0A1U8KPV1), LOC107919814 (A0A1U8KQC4), LOC107918113 (A0A1U8KQX7), LOC107920087 (A0A1U8KRM7), LOC107918683 (A0A1U8KRY0), LOC107920286 (A0A1U8KSG3), LOC107918840 (A0A1U8KT77), LOC107921004 (A0A1U8KV44), LOC107921109 (A0A1U8KVI5), LOC107920190 (A0A1U8KW17), LOC107921327 (A0A1U8KW92), LOC107920360 (A0A1U8KWS0), LOC107921765 (A0A1U8KXA7), LOC107921953 (A0A1U8KXR9), LOC107922036 (A0A1U8KY41), LOC107922124 (A0A1U8KYH4), LOC107922283 (A0A1U8KZC3), LOC107922435 (A0A1U8KZU9), LOC107922468 (A0A1U8L016), LOC107922577 (A0A1U8L0I0), LOC107921233 (A0A1U8L0M3), LOC107921394 (A0A1U8L127), LOC107922734 (A0A1U8L133), LOC107922814 (A0A1U8L1D5), LOC107923299 (A0A1U8L2X3), LOC107923312 (A0A1U8L2X4), LOC107923879 (A0A1U8L4H0), LOC107923953 (A0A1U8L4W7), LOC107923972 (A0A1U8L4Y7), LOC107922584 (A0A1U8L4Y8), LOC107922591 (A0A1U8L4Z9), LOC107924057 (A0A1U8L5C3), LOC107924167 (A0A1U8L5T1), LOC107922821 (A0A1U8L5T5), LOC107924237 (A0A1U8L640), LOC107924365 (A0A1U8L6N8), LOC107924594 (A0A1U8L7L8), LOC107924677 (A0A1U8L7Z0), LOC107924156 (A0A1U8L9A2), LOC107925150 (A0A1U8L9E4), LOC107925284 (A0A1U8L9Y7), LOC107925309 (A0A1U8LA28), LOC107924202 (A0A1U8LA55), LOC107924243 (A0A1U8LAA8), LOC107925461 (A0A1U8LAL5), LOC107924488 (A0A1U8LAP8), LOC107925519 (A0A1U8LAV1), LOC107924658 (A0A1U8LBC5), LOC107924678 (A0A1U8LBG1), LOC107925667 (A0A1U8LBI8), LOC107924835 (A0A1U8LC41), LOC107926267 (A0A1U8LD70), LOC107925295 (A0A1U8LE33), LOC107926562 (A0A1U8LEE4), LOC107925414 (A0A1U8LEG4), LOC107927117 (A0A1U8LG45), LOC107927506 (A0A1U8LHG3), LOC107927453 (A0A1U8LHI2), LOC107927575 (A0A1U8LHQ0), LOC107927756 (A0A1U8LIC5), LOC107928185 (A0A1U8LK14), LOC107928405 (A0A1U8LKS0), LOC107928552 (A0A1U8LL16), LOC107928616 (A0A1U8LL86), LOC107928762 (A0A1U8LLM9), LOC107928830 (A0A1U8LLZ1), LOC107927709 (A0A1U8LMA0), LOC107929007 (A0A1U8LMR2), LOC107929123 (A0A1U8LMY0), LOC107928567 (A0A1U8LPC5), LOC107928706 (A0A1U8LPT2), LOC107929951 (A0A1U8LQX9), LOC107929947 (A0A1U8LQY6), LOC107930015 (A0A1U8LR70), LOC107928942 (A0A1U8LRB4), LOC107930167 (A0A1U8LRN2), LOC107929270 (A0A1U8LRS6), LOC107929143 (A0A1U8LS05), LOC107930456 (A0A1U8LSR4), LOC107930498 (A0A1U8LSU6), LOC107930608 (A0A1U8LT62), LOC107930749 (A0A1U8LTQ5), LOC107930159 (A0A1U8LUX2), LOC107931238 (A0A1U8LVK6), LOC107930406 (A0A1U8LVU7), LOC107930458 (A0A1U8LWJ1), LOC107931868 (A0A1U8LXQ5), LOC107930983 (A0A1U8LXW4), LOC107932162 (A0A1U8LYD4), LOC107932232 (A0A1U8LYS1), LOC107932479 (A0A1U8LZK2), LOC107931604 (A0A1U8M0G7), LOC107931742 (A0A1U8M0T3), LOC107931842 (A0A1U8M0V7), LOC107931942 (A0A1U8M180), LOC107933039 (A0A1U8M1K4), LOC107933051 (A0A1U8M1N7), LOC107932576 (A0A1U8M384), LOC107932589 (A0A1U8M3A4), LOC107933793 (A0A1U8M433), LOC107933799 (A0A1U8M438), LOC107933802 (A0A1U8M443), LOC107932932 (A0A1U8M4H6), LOC107933260 (A0A1U8M5X0), LOC107934388 (A0A1U8M6B1), LOC107933518 (A0A1U8M6E4), LOC107934597 (A0A1U8M6W2), LOC107934734 (A0A1U8M7I6), LOC107933771 (A0A1U8M7N0), LOC107935073 (A0A1U8M8F1), LOC107935050 (A0A1U8M8G1), LOC107935041 (A0A1U8M8I1), LOC107934374 (A0A1U8M9Q7), LOC107935551 (A0A1U8MA80), LOC107934543 (A0A1U8MAA5), LOC107934557 (A0A1U8MAC5), LOC107935996 (A0A1U8MBA2), LOC107936193 (A0A1U8MC01), LOC107936333 (A0A1U8MCG2), LOC107935191 (A0A1U8MCG4), LOC107935481 (A0A1U8MDC8), LOC107935787 (A0A1U8ME96), LOC107936865 (A0A1U8MEC3), LOC107936972 (A0A1U8MER4), LOC107935999 (A0A1U8MEY8), LOC107936043 (A0A1U8MF38), LOC107936145 (A0A1U8MFG7), LOC107936194 (A0A1U8MFN1), LOC107936214 (A0A1U8MFQ8), LOC107936275 (A0A1U8MFW0), LOC107937439 (A0A1U8MG98), LOC107937672 (A0A1U8MGX6), LOC107937758 (A0A1U8MHD9), LOC107937991 (A0A1U8MI35), LOC107936971 (A0A1U8MI74), LOC107937141 (A0A1U8MIP4), LOC107938152 (A0A1U8MIP8), LOC107937169 (A0A1U8MIU7), LOC107937218 (A0A1U8MJ04), LOC107938222 (A0A1U8MJ30), LOC107938268 (A0A1U8MJ81), LOC107938324 (A0A1U8MJC0), LOC107937458 (A0A1U8MJQ4), LOC107938877 (A0A1U8MLA7), LOC107938955 (A0A1U8MLK4), LOC107938973 (A0A1U8MLN8), LOC107939246 (A0A1U8MMJ3), LOC107939264 (A0A1U8MMJ8), LOC107938196 (A0A1U8MML8), LOC107939536 (A0A1U8MNF5), LOC107940133 (A0A1U8MQE7), LOC107940188 (A0A1U8MQL4), LOC107940380 (A0A1U8MR09), LOC107940377 (A0A1U8MR47), LOC107940406 (A0A1U8MR69), LOC107940486 (A0A1U8MRD6), LOC107940502 (A0A1U8MRI7), LOC107940938 (A0A1U8MSR7), LOC107939925 (A0A1U8MTE5), LOC107940052 (A0A1U8MTS9), LOC107941287 (A0A1U8MU21), LOC107941285 (A0A1U8MU32), LOC107940592 (A0A1U8MVC8), LOC107941841 (A0A1U8MVU1), LOC107942064 (A0A1U8MWK4), LOC107942148 (A0A1U8MWR7), LOC107941111 (A0A1U8MX75), LOC107941551 (A0A1U8MYC2), LOC107942831 (A0A1U8MZ11), LOC107942955 (A0A1U8MZE3), LOC107943001 (A0A1U8MZJ6), LOC107941923 (A0A1U8MZN2), LOC107942002 (A0A1U8MZW7), LOC107943636 (A0A1U8N1C8), LOC107943594 (A0A1U8N1D7), LOC107942691 (A0A1U8N279), LOC107942747 (A0A1U8N2A2), LOC107942988 (A0A1U8N2Y8), LOC107943402 (A0A1U8N468), LOC107944868 (A0A1U8N5C8), LOC107943812 (A0A1U8N5M0), LOC107944171 (A0A1U8N6L0), LOC107945352 (A0A1U8N6R9), LOC107945360 (A0A1U8N6T4), LOC107945066 (A0A1U8N935), LOC107945868 (A0A1U8N955), LOC107945240 (A0A1U8N9T2), LOC107946295 (A0A1U8NAE9), LOC107945670 (A0A1U8NBM9), LOC107945708 (A0A1U8NBR9)
  More genes: LOC107946836 (A0A1U8NCN7), LOC107946081 (A0A1U8NCT1), LOC107946889 (A0A1U8NCX6), LOC107946909 (A0A1U8ND04), LOC107946985 (A0A1U8NDC0), LOC107947037 (A0A1U8NDF2), LOC107946137 (A0A1U8NDF8), LOC107947045 (A0A1U8NDH3), LOC107947075 (A0A1U8NDP3), LOC107947099 (A0A1U8NDP5), LOC107947146 (A0A1U8NDU7), LOC107947149 (A0A1U8NDW1), LOC107946637 (A0A1U8NEX9), LOC107897688 (A0A1U8NFC0), LOC107946754 (A0A1U8NFE3), LOC107946759 (A0A1U8NFE8), LOC107947806 (A0A1U8NFM0), LOC107947893 (A0A1U8NFS1), LOC107948115 (A0A1U8NGC6), LOC107947078 (A0A1U8NH20), LOC107947172 (A0A1U8NHF1), LOC107948562 (A0A1U8NHP7), LOC107948429 (A0A1U8NHQ3), LOC107948687 (A0A1U8NID8), LOC107948644 (A0A1U8NIP9), LOC107948903 (A0A1U8NIZ6), LOC107948998 (A0A1U8NJ95), LOC107948173 (A0A1U8NJT0), LOC107949139 (A0A1U8NK30), LOC107949295 (A0A1U8NKH7), LOC107949138 (A0A1U8NKI4), LOC107949949 (A0A1U8NMG8), LOC107949145 (A0A1U8NMU9), LOC107949238 (A0A1U8NNE7), LOC107950173 (A0A1U8NNM2), LOC107950309 (A0A1U8NNP3), LOC107950461 (A0A1U8NP79), LOC107950480 (A0A1U8NPQ8), LOC107951529 (A0A1U8NSX6), LOC107951271 (A0A1U8NUL3), LOC107952034 (A0A1U8NUX5), LOC107952768 (A0A1U8NWT5), LOC107952867 (A0A1U8NX66), LOC107952974 (A0A1U8NXR9), LOC107952140 (A0A1U8NY48), LOC107952241 (A0A1U8NY61), LOC107953205 (A0A1U8NY97), LOC107952769 (A0A1U8NZD5), LOC107953561 (A0A1U8NZJ6), LOC107953628 (A0A1U8NZU3), LOC107952986 (A0A1U8P027), LOC107953301 (A0A1U8P121), LOC107954035 (A0A1U8P187), LOC107954063 (A0A1U8P1D7), LOC107954147 (A0A1U8P1M1), LOC107954248 (A0A1U8P206), LOC107953602 (A0A1U8P262), LOC107954442 (A0A1U8P2Q3), LOC107953853 (A0A1U8P3J4), LOC107954689 (A0A1U8P3M2), LOC107954637 (A0A1U8P3N5), LOC107954160 (A0A1U8P459), LOC107954951 (A0A1U8P4T8), LOC107955225 (A0A1U8P5E5), LOC107954688 (A0A1U8P684), LOC107955431 (A0A1U8P6F9), LOC107955571 (A0A1U8P6L8), LOC107955022 (A0A1U8P7E0), LOC107955340 (A0A1U8P8L1), LOC107956506 (A0A1U8P8V3), LOC107955601 (A0A1U8P9G3), LOC107957079 (A0A1U8PA17), LOC107957142 (A0A1U8PA87), LOC107956211 (A0A1U8PAU9), LOC107956980 (A0A1U8PC62), LOC107957835 (A0A1U8PCI4), LOC107957989 (A0A1U8PD52), LOC107958010 (A0A1U8PDC2), LOC107958333 (A0A1U8PEF3), LOC107958341 (A0A1U8PEG3), LOC107957662 (A0A1U8PEL1), LOC107958645 (A0A1U8PFG0), LOC107958078 (A0A1U8PG28), LOC107958821 (A0A1U8PG61), LOC107958934 (A0A1U8PGJ7), LOC107958334 (A0A1U8PGY4), LOC107958316 (A0A1U8PH63), LOC107959104 (A0A1U8PH82), LOC107959201 (A0A1U8PHN6), LOC107958591 (A0A1U8PHW6), LOC107959441 (A0A1U8PIF6), LOC107959474 (A0A1U8PIK0), LOC107959603 (A0A1U8PJ07), LOC107959619 (A0A1U8PJ38), LOC107959200 (A0A1U8PKF2), LOC107959336 (A0A1U8PKY6), LOC107960136 (A0A1U8PL43), LOC107960668 (A0A1U8PMQ7), LOC107960908 (A0A1U8PN91), LOC107960194 (A0A1U8PNP9), LOC107961100 (A0A1U8PNR8), LOC107961398 (A0A1U8PPB8), LOC107961404 (A0A1U8PPC2), LOC107961399 (A0A1U8PPC4), LOC107961405 (A0A1U8PPC8), LOC107961425 (A0A1U8PPD8), LOC107961429 (A0A1U8PPE3), LOC107961426 (A0A1U8PPE6), LOC107960884 (A0A1U8PQK1), LOC107962032 (A0A1U8PRC8), LOC107961403 (A0A1U8PRR4), LOC107961427 (A0A1U8PRT5), LOC107961424 (A0A1U8PS04), LOC107961428 (A0A1U8PS09), LOC107962374 (A0A1U8PSS7), LOC107962226 (A0A1U8PUJ3), LOC107962815 (A0A1U8PUL1), LOC107963003 (A0A1U8PVB7), LOC107963740 (A0A1U8PX01), LOC107962869 (A0A1U8PXB5), LOC107963792 (A0A1U8PZG8), LOC107963845 (A0A1U8PZX6)
